Purine and Pyrimidine Biosynthesis in Thiomicrorhabdus arctica DSM 13458
Subsystem of EMBL GEMs Thiomicrorhabdus arctica DSM 13458, a genome-scale metabolic model of Thiomicrorhabdus arctica DSM 13458. It holds 20 reactions and 20 genes.
The model file names no subsystems; reactions are grouped by the subsystem or pathway that their identifiers have in BiGG, VMH, KEGG or MetaCyc, so a group may be only a fragment of its pathway.

1. Adenylosuccinate synthase, EC 6.3.4.4
   L-Aspartate + GTP + IMP => N6-(1,2-Dicarboxyethyl)-AMP + GDP + 2 H+ + Phosphate  (cytosol)
   Genes: WP_019556047.1

2. Adenylsuccinate lyase, EC 4.3.2.2
   N6-(1,2-Dicarboxyethyl)-AMP <=> AMP + Fumarate  (cytosol)
   Genes: WP_019556578.1

3. Adenylosuccinate lyase, EC 4.3.2.2
   (S)-2-[5-Amino-1-(5-phospho-D-ribosyl)imidazole-4-carboxamido]succinate <=> 5-Amino-1-(5-Phospho-D-ribosyl)imidazole-4-carboxamide + Fumarate  (cytosol)
   Genes: WP_019556578.1

4. Phosphoribosylaminoimidazolecarboxamide formyltransferase, EC 2.1.2.3
   10-Formyltetrahydrofolate + 5-Amino-1-(5-Phospho-D-ribosyl)imidazole-4-carboxamide <=> 5-Formamido-1-(5-phospho-D-ribosyl)imidazole-4-carboxamide + 5,6,7,8-Tetrahydrofolate  (cytosol)
   Genes: WP_019557687.1

5. IMP cyclohydrolase, EC 3.5.4.10
   H2O + IMP <=> 5-Formamido-1-(5-phospho-D-ribosyl)imidazole-4-carboxamide  (cytosol)
   Genes: WP_019557687.1

6. Phosphoribosylglycinamide formyltransferase, EC 2.1.2.2
   10-Formyltetrahydrofolate + N1-(5-Phospho-D-ribosyl)glycinamide <=> N2-Formyl-N1-(5-phospho-D-ribosyl)glycinamide + H+ + 5,6,7,8-Tetrahydrofolate  (cytosol)
   Genes: WP_019556134.1

7. Phosphoribosylformylglycinamidine synthase, EC 6.3.5.3
   ATP + N2-Formyl-N1-(5-phospho-D-ribosyl)glycinamide + L-Glutamine + H2O => ADP + 2-(Formamido)-N1-(5-phospho-D-ribosyl)acetamidine + L-Glutamate + H+ + Phosphate  (cytosol)
   Genes: WP_019556412.1

8. Phosphoribosylaminoimidazole synthase, EC 6.3.3.1
   ATP + 2-(Formamido)-N1-(5-phospho-D-ribosyl)acetamidine => ADP + 5-amino-1-(5-phospho-D-ribosyl)imidazole + 2 H+ + Phosphate  (cytosol)
   Genes: WP_019556135.1

9. Aspartate carbamoyltransferase, EC 2.1.3.2
   L-Aspartate + Carbamoyl phosphate => N-Carbamoyl-L-aspartate + H+ + Phosphate  (cytosol)
   Genes: WP_019557581.1

10. Dihydroorotase, EC 3.5.2.3
   (S)-Dihydroorotate + H2O <=> N-Carbamoyl-L-aspartate + H+  (cytosol)
   Genes: WP_019557580.1 or WP_019557939.1

11. CTP synthase (glutamine), EC 6.3.4.2
   ATP + L-Glutamine + H2O + UTP => ADP + CTP + L-Glutamate + 2 H+ + Phosphate  (cytosol)
   Genes: WP_019556215.1

12. IMP dehydrogenase, EC 1.1.1.205
   H2O + IMP + NAD+ => H+ + NADH + Xanthosine 5'-phosphate  (cytosol)
   Genes: WP_019556391.1 or WP_019556801.1

13. GMP synthase, EC 6.3.5.2
   ATP + Ammonium + Xanthosine 5'-phosphate => AMP + GMP + 2 H+ + Diphosphate  (cytosol)
   Genes: WP_019556647.1

14. GMP synthase, EC 6.3.5.2
   ATP + L-Glutamine + H2O + Xanthosine 5'-phosphate => AMP + L-Glutamate + GMP + 2 H+ + Diphosphate  (cytosol)
   Genes: WP_019556647.1 or WP_019556800.1

15. Orotidine-5'-phosphate decarboxylase, EC 4.1.1.23
   H+ + Orotidine 5'-phosphate => CO2 + UMP  (cytosol)
   Genes: WP_019556278.1

16. Orotate phosphoribosyltransferase, EC 2.4.2.10
   Orotidine 5'-phosphate + Diphosphate <=> Orotate + 5-Phospho-alpha-D-ribose 1-diphosphate  (cytosol)
   Genes: WP_019557932.1

17. Glutamine phosphoribosyldiphosphate amidotransferase, EC 2.4.2.14
   L-Glutamine + H2O + 5-Phospho-alpha-D-ribose 1-diphosphate => L-Glutamate + Diphosphate + 5-Phospho-beta-D-ribosylamine  (cytosol)
   Genes: WP_019555913.1

18. Phosphoribosylglycinamide synthase, EC 6.3.4.13
   ATP + Glycine + 5-Phospho-beta-D-ribosylamine <=> ADP + N1-(5-Phospho-D-ribosyl)glycinamide + H+ + Phosphate  (cytosol)
   Genes: WP_019557686.1

19. GAR transformylase-T, EC 2.1.2.-
   ATP + Formate + N1-(5-Phospho-D-ribosyl)glycinamide => ADP + N2-Formyl-N1-(5-phospho-D-ribosyl)glycinamide + H+ + Phosphate  (cytosol)
   Genes: WP_019557476.1

20. Phosphoribosylaminoimidazolesuccinocarboxamide synthase, EC 6.3.2.6
   5-amino-1-(5-phospho-D-ribosyl)imidazole-4-carboxylate + L-Aspartate + ATP => (S)-2-[5-Amino-1-(5-phospho-D-ribosyl)imidazole-4-carboxamido]succinate + ADP + H+ + Phosphate  (cytosol)
   Genes: WP_019557139.1